One subsystem of EMBL GEMs Deefgea rivuli DSM 18356, a genome-scale metabolic model of Deefgea rivuli DSM 18356: 12 reactions and 8 genes.
The model file names no subsystems; reactions are grouped by the subsystem or pathway that their identifiers have in BiGG, VMH, KEGG or MetaCyc, so a group may be only a fragment of its pathway.

- H2O + Two linked disacharide pentapeptide and tripeptide murein units (uncrosslinked, middle of chain) → D-Alanine + Two linked disacharide tetrapeptide and tripeptide murein units (uncrosslinked, middle of chain) in the periplasm. Murein D,D-carboxypeptidase (murein5p3p) (periplasm) (EC 3.4.16.4), encoded by WP_027468958.1 or WP_027469505.1.
- H2O + Two linked disacharide tetrapeptide and tripeptide murein units (uncrosslinked, middle of chain) → D-Alanine + Two linked disacharide tripeptide murein units (uncrosslinked, middle of chain) in the periplasm. Murein L,D-carboxypeptidase (murein4p3p) (periplasm) (EC 3.4.17.13), no gene assigned.
- 2 Undecaprenyl-diphospho-N-acetylmuramoyl-(N-acetylglucosamine)-L-ala-D-glu-meso-2,6-diaminopimeloyl-D-ala-D-ala [cytosol] → 2 H+ [cytosol] + 2 Undecaprenyl diphosphate [cytosol] + Two linked disacharide pentapeptide murein units (uncrosslinked, middle of chain) [periplasm]. Murein polymerizing transglycosylase, encoded by WP_027468333.1 or WP_027470081.1 or WP_035853450.1 or (WP_027467944.1 and WP_027468333.1) or (WP_027467944.1 and WP_027470081.1).
- Two linked disacharide pentapeptide murein units (uncrosslinked, middle of chain) → D-Alanine + Two disacharide linked murein units, pentapeptide crosslinked tetrapeptide (A2pm->D-ala) (middle of chain) in the periplasm. Murein crosslinking transpeptidase 1A:(A2pm->D-ala) (periplasm), encoded by WP_027468333.1 or WP_035853190.1 or WP_035854029.1.
- H2O + Two disacharide linked murein units, pentapeptide crosslinked tetrapeptide (A2pm->D-ala) (middle of chain) → D-Alanine + Two disacharide linked murein units, tetrapeptide corsslinked tetrapeptide (A2pm->D-ala) (middle of chain) in the periplasm. Murein D,D-carboxypeptidase (murein5px4p) (periplasm) (EC 3.4.16.4), encoded by WP_027468958.1 or WP_027469505.1.
- Two linked disacharide pentapeptide murein units (uncrosslinked, middle of chain) → D-Alanyl-D-alanine + Two disacharide linked murein units, pentapeptide corsslinked tripeptide (A2pm->A2pm) (middle of chain) in the periplasm. Murein crosslinking transpeptidase 1B:(A2pm->A2pm) (periplasm), encoded by WP_027468333.1.
- H2O + Two linked disacharide pentapeptide murein units (uncrosslinked, middle of chain) → D-Alanine + Two linked disacharide pentapeptide and tetrapeptide murein units (uncrosslinked, middle of chain) in the periplasm. Murein D,D-carboxypeptidase (murein5p5p) (periplasm) (EC 3.4.16.4), encoded by WP_027468958.1 or WP_027469505.1.
- H2O + Two linked disacharide pentapeptide and tetrapeptide murein units (uncrosslinked, middle of chain) → D-Alanine + Two linked disacharide tetrapeptide murein units (uncrosslinked, middle of chain) in the periplasm. Murein D,D-carboxypeptidase (murein5p4p) (periplasm) (EC 3.4.16.4), encoded by WP_027468958.1 or WP_027469505.1.
- H2O + Two linked disacharide tetrapeptide murein units (uncrosslinked, middle of chain) → D-Alanine + Two linked disacharide tetrapeptide and tripeptide murein units (uncrosslinked, middle of chain) in the periplasm. Murein L,D-carboxypeptidase (murein4p4p) (periplasm) (EC 3.4.17.13), no gene assigned.
- Undecaprenyl-diphospho-N-acetylmuramoyl-(N-acetylglucosamine)-L-ala-D-glu-meso-2,6-diaminopimeloyl-D-ala-D-ala [cytosol] + Two linked disacharide pentapeptide murein units (uncrosslinked, middle of chain) [periplasm] → H+ [cytosol] + Undecaprenyl diphosphate [cytosol] + Three linked disacharide pentapeptide murein units (uncrosslinked, middle of chain) [periplasm]. Murein polymerizing transglycosylase 2 (three linked units), encoded by WP_027468333.1 or WP_027470081.1 or WP_035853450.1 or (WP_027467944.1 and WP_027468333.1) or (WP_027467944.1 and WP_027470081.1).
- Three linked disacharide pentapeptide murein units (uncrosslinked, middle of chain) → 2 D-Alanine + Three disacharide linked murein units (pentapeptide crosslinked tetrapeptide (A2pm->D-ala) tetrapeptide corsslinked tetrapeptide (A2pm->D-ala)) (middle of chain) in the periplasm. Murein crosslinking transpeptidase 1A:(A2pm->D-ala) (periplasm), encoded by WP_027468333.1 or WP_035853190.1 or WP_035854029.1.
- H2O + Three disacharide linked murein units (pentapeptide crosslinked tetrapeptide (A2pm->D-ala) tetrapeptide corsslinked tetrapeptide (A2pm->D-ala)) (middle of chain) → D-Alanine + Three disacharide linked murein units (tetrapeptide crosslinked tetrapeptide (A2pm->D-ala) & tetrapeptide corsslinked tetrapeptide (A2pm->D-ala)) (middle of chain) in the periplasm. Murein D,D-carboxypeptidase (murein5px4px4p) (periplasm) (EC 3.4.16.4), encoded by WP_027468958.1 or WP_027469505.1.

Genes: WP_027468333.1, WP_035853190.1, WP_035854029.1, WP_027468958.1, WP_027469505.1, WP_027470081.1, WP_035853450.1, WP_027467944.1

Subsystem: Murein Biosynthesis